L-tyrosine biosynthesis in Cognaticolwellia beringensis

Class: Amino-acid biosynthesis. Proteins placed by automatic annotation (unreviewed entries).

Other members. Genes: B5D82_01105 (A0A222G424)
